Organism: Davidia involucrata
Source: MapMan bin assignment (PLAZA 5.0)

Genes assigned to this bin (2):
- Dinv14734
- Dinv15212

MapMan bin: Protein biosynthesis > translation initiation > mRNA loading > mRNA unwinding factor (eIF4B)
Identifier: 17.4.2.2
Parent bin: Protein biosynthesis > translation initiation > mRNA loading
